Valine, leucine and isoleucine degradation - Ilyobacter polytropus
KEGG pathway ipo00280
Organism: Ilyobacter polytropus (Prokaryotes > Bacteria > Fusobacteriota > Ilyobacter)
Projected from a reference pathway through KEGG orthologs, so not all of it need apply to this organism.
Class: Metabolism > Amino acid metabolism

## Propanoyl-CoA metabolism, propanoyl-CoA => succinyl-CoA (module M00741, partly present)
1) Propanoyl-CoA => (S)-Methylmalonyl-CoA. Reaction R01859. No gene is listed for this step.
2) (S)-Methylmalonyl-CoA <=> (R)-Methylmalonyl-CoA. (R)-Methylmalonyl-CoA <=> (S)-Methylmalonyl-CoA (R02765, EC 5.1.99.1). Catalysed by methylmalonyl-CoA/ethylmalonyl-CoA epimerase: Ilyop_2727.
3) (R)-Methylmalonyl-CoA <=> Succinyl-CoA (R00833, EC 5.4.99.2). Catalysed by methylmalonyl-CoA mutase, N-terminal domain: Ilyop_2730; methylmalonyl-CoA mutase, C-terminal domain: Ilyop_2729.

## Further reactions
L-Leucine <=> 4-Methyl-2-oxopentanoate. L-Leucine + 2-Oxoglutarate <=> 4-Methyl-2-oxopentanoate + L-Glutamate (R01090, EC 2.6.1.42). Catalysed by branched-chain amino acid aminotransferase: Ilyop_1691.
Enzyme N6-(dihydrolipoyl)lysine => Enzyme N6-(lipoyl)lysine. Enzyme N6-(dihydrolipoyl)lysine + NAD+ <=> Enzyme N6-(lipoyl)lysine + NADH + H+ (R07618, EC 1.8.1.4). Catalysed by dihydrolipoyl dehydrogenase: Ilyop_1890.
L-Leucine <=> 4-Methyl-2-oxopentanoate. L-Leucine + H2O + NAD+ <=> 4-Methyl-2-oxopentanoate + Ammonia + NADH + H+ (R01088, EC 1.4.1.9). Catalysed by leucine dehydrogenase: Ilyop_0980.
(S)-2-Methylbutanoyl-CoA => 2-Methylbut-2-enoyl-CoA. (S)-2-Methylbutanoyl-CoA + Acceptor <=> 2-Methylbut-2-enoyl-CoA + Reduced acceptor (R03172, EC 1.3.8.1). Catalysed by butyryl-CoA dehydrogenase: Ilyop_0278, Ilyop_2110.
Acetyl-CoA <=> Acetoacetyl-CoA. 2 Acetyl-CoA <=> CoA + Acetoacetyl-CoA (R00238, EC 2.3.1.9). Catalysed by acetyl-CoA C-acetyltransferase: Ilyop_0275, Ilyop_2113.
2-Methylpropanoyl-CoA => 2-Methylprop-2-enoyl-CoA. 2-Methylpropanoyl-CoA + Acceptor <=> 2-Methylprop-2-enoyl-CoA + Reduced acceptor (R02661, EC 1.3.8.1). Catalysed by butyryl-CoA dehydrogenase: Ilyop_0278, Ilyop_2110.
L-Valine <=> 3-Methyl-2-oxobutanoic acid. L-Valine + 2-Oxoglutarate <=> 3-Methyl-2-oxobutanoic acid + L-Glutamate (R01214, EC 2.6.1.42). Catalysed by branched-chain amino acid aminotransferase: Ilyop_1691.
L-Valine <=> 3-Methyl-2-oxobutanoic acid. L-Valine + H2O + NAD+ <=> 3-Methyl-2-oxobutanoic acid + Ammonia + NADH + H+ (R01434, EC 1.4.1.9). Catalysed by leucine dehydrogenase: Ilyop_0980.
L-Isoleucine <=> (S)-3-Methyl-2-oxopentanoic acid. L-Isoleucine + 2-Oxoglutarate <=> (S)-3-Methyl-2-oxopentanoic acid + L-Glutamate (R02199, EC 2.6.1.42). Catalysed by branched-chain amino acid aminotransferase: Ilyop_1691.
L-3-Aminoisobutanoate <=> (S)-Methylmalonate semialdehyde. L-3-Aminoisobutanoate + 2-Oxoglutarate <=> (S)-Methylmalonate semialdehyde + L-Glutamate (R04188, EC 2.6.1.22). Catalysed by 4-aminobutyrate aminotransferase / (S)-3-amino-2-methylpropionate transaminase / 5-aminovalerate transaminase: Ilyop_2599.
